S-adenosyl-L-methionine biosynthesis in Candidatus Liberibacter africanus PTSAPSY

Class: Amino-acid biosynthesis. Proteins placed by automatic annotation (unreviewed entries).

Other members. Genes: G293_03025 (A0A0G3I6S3)
